A KEGG organism pathway
Organism: Terrisporobacter hibernicus (Prokaryotes > Bacteria > Clostridia > Terrisporobacter)
Projected from a reference pathway through KEGG orthologs, so not all of it need apply to this organism.
Only part of this genome's gene assignments is listed here.

Reactions:
Malonyl-CoA + Acyl-carrier protein => Malonyl-[acyl-carrier protein]. Malonyl-CoA + Acyl-carrier protein <=> CoA + Malonyl-[acyl-carrier protein] (R01626, EC 2.3.1.39). Catalysed by [acyl-carrier-protein] S-malonyltransferase: fabD (JW646_06560).
Apo-[acyl-carrier protein] => Acyl-carrier protein. CoA + Apo-[acyl-carrier protein] <=> Adenosine 3',5'-bisphosphate + Acyl-carrier protein (R01625, EC 2.7.8.7). Catalysed by holo-[acyl-carrier protein] synthase: acpS (JW646_06580).

This pathway is Mycolic acid biosynthesis - Terrisporobacter hibernicus.
KEGG pathway tem00074
Class: Metabolism > Lipid metabolism
